Arginine and proline metabolism - Pseudomonas phytophila
KEGG pathway ppao00330
Organism: Pseudomonas phytophila (Prokaryotes > Bacteria > other Gammaproteobacteria > Pseudomonas)
The steps and any description are KEGG's general ones. This genome's genes are matched to them by orthology.
Class: Metabolism > Amino acid metabolism

[Arginine succinyltransferase pathway, arginine => glutamate (module M00879, complete in this genome)]
1) L-Arginine => N2-Succinyl-L-arginine. Succinyl-CoA + L-Arginine <=> CoA + N2-Succinyl-L-arginine (R00832, EC 2.3.1.109). Catalysed by arginine N-succinyltransferase: astA (K3169_21440), aruF (K3169_21445).
2) N2-Succinyl-L-arginine => N2-Succinyl-L-ornithine. N2-Succinyl-L-arginine + 2 H2O <=> N2-Succinyl-L-ornithine + CO2 + 2 Ammonia (R04189, EC 3.5.3.23). Catalysed by succinylarginine dihydrolase: astB (K3169_21430).
3) N2-Succinyl-L-ornithine => N-Succinyl-L-glutamate 5-semialdehyde. N2-Succinyl-L-ornithine + 2-Oxoglutarate <=> N-Succinyl-L-glutamate 5-semialdehyde + L-Glutamate (R04217, EC 2.6.1.81). Catalysed by succinylornithine aminotransferase: K3169_21450.
4) N-Succinyl-L-glutamate 5-semialdehyde => N-Succinyl-L-glutamate. N-Succinyl-L-glutamate 5-semialdehyde + NAD+ + H2O <=> N-Succinyl-L-glutamate + NADH + H+ (R05049, EC 1.2.1.71). Catalysed by succinylglutamic semialdehyde dehydrogenase: astD (K3169_21435).
5) N-Succinyl-L-glutamate => L-Glutamate. N-Succinyl-L-glutamate + H2O <=> L-Glutamate + Succinate (R00411, EC 3.5.1.96). Catalysed by succinylglutamate desuccinylase: astE (K3169_21420).

[Proline biosynthesis, glutamate => proline (module M00015, complete in this genome)]
1) L-Glutamate => L-Glutamyl 5-phosphate. ATP + L-Glutamate <=> ADP + L-Glutamyl 5-phosphate (R00239, EC 2.7.2.11). Catalysed by glutamate 5-kinase: proB (K3169_04465).
2) L-Glutamyl 5-phosphate => L-Glutamate 5-semialdehyde. L-Glutamate 5-semialdehyde + Orthophosphate + NADP+ <=> L-Glutamyl 5-phosphate + NADPH + H+ (R03313, EC 1.2.1.41). Catalysed by glutamate-5-semialdehyde dehydrogenase: K3169_26675.
3) L-Glutamate 5-semialdehyde <=> (S)-1-Pyrroline-5-carboxylate. L-Glutamate 5-semialdehyde <=> (S)-1-Pyrroline-5-carboxylate + H2O (R03314). Non-enzymatic.
4) (S)-1-Pyrroline-5-carboxylate <=> L-Proline. L-Proline + NADP+ <=> (S)-1-Pyrroline-5-carboxylate + NADPH + H+ (R01251, EC 1.5.1.2). Catalysed by pyrroline-5-carboxylate reductase: proC (K3169_27900).

[Polyamine biosynthesis, arginine => ornithine => putrescine (module M00134, complete in this genome)]
1) L-Arginine => L-Ornithine. L-Arginine + H2O <=> L-Ornithine + Urea (R00551, EC 3.5.3.1). Catalysed by arginase: K3169_18080.
2) L-Ornithine => Putrescine. L-Ornithine <=> Putrescine + CO2 (R00670, EC 4.1.1.17). Catalysed by ornithine decarboxylase: K3169_25700.

[Proline degradation, proline => glutamate (module M00970, complete in this genome)]
1) L-Proline => (S)-1-Pyrroline-5-carboxylate. L-Proline + Quinone <=> (S)-1-Pyrroline-5-carboxylate + Hydroquinone (R01253, EC 1.5.5.2). Catalysed by RHH-type transcriptional regulator, proline utilization regulon repressor / proline dehydrogenase / delta 1-pyrroline-5-carboxylate dehydrogenase: putA (K3169_03120).
2) (S)-1-Pyrroline-5-carboxylate <=> L-Glutamate 5-semialdehyde. L-Glutamate 5-semialdehyde <=> (S)-1-Pyrroline-5-carboxylate + H2O (R03314). Non-enzymatic.
3) L-Glutamate 5-semialdehyde => L-Glutamate. L-Glutamate 5-semialdehyde + NADP+ + H2O <=> L-Glutamate + NADPH + H+ (R13148, EC 1.2.1.88). Catalysed by RHH-type transcriptional regulator, proline utilization regulon repressor / proline dehydrogenase / delta 1-pyrroline-5-carboxylate dehydrogenase: putA.

[Polyamine biosynthesis, arginine => agmatine => putrescine => spermidine (module M00133, partly present)]
1) L-Arginine => Agmatine. L-Arginine <=> Agmatine + CO2 (R00566, EC 4.1.1.19). Catalysed by arginine decarboxylase: speA (K3169_04160).
2) Agmatine => Putrescine. Reaction R01157. No gene is listed for this step.
3) New starting compound: S-Adenosyl-L-methionine => S-Adenosylmethioninamine. S-Adenosyl-L-methionine + H+ <=> S-Adenosylmethioninamine + CO2 (R00178, EC 4.1.1.50). Catalysed by S-adenosylmethionine decarboxylase: speD (K3169_27380).
4) S-Adenosylmethioninamine + Putrescine => Spermidine. S-Adenosylmethioninamine + Putrescine <=> 5'-Methylthioadenosine + Spermidine (R01920, EC 2.5.1.16). Catalysed by spermidine synthase: speE (K3169_20615).

[GABA biosynthesis, prokaryotes, putrescine => GABA (module M00136, partly present)]
1) Putrescine => gamma-L-Glutamylputrescine. Reaction R07414. No gene is listed for this step.
2) gamma-L-Glutamylputrescine => gamma-Glutamyl-gamma-aminobutyraldehyde. gamma-L-Glutamylputrescine + H2O + Oxygen <=> gamma-Glutamyl-gamma-aminobutyraldehyde + Ammonia + Hydrogen peroxide (R07415, EC 1.4.3.-). Catalysed by gamma-glutamylputrescine oxidase: K3169_00245, K3169_13420, K3169_17555.
3) gamma-Glutamyl-gamma-aminobutyraldehyde => 4-(L-gamma-Glutamylamino)butanoate. gamma-Glutamyl-gamma-aminobutyraldehyde + NAD+ + H2O <=> 4-(L-gamma-Glutamylamino)butanoate + NADH + H+ (R07417, EC 1.2.1.99). Catalysed by 4-(gamma-glutamylamino)butanal dehydrogenase: K3169_12750. Alternatively: gamma-Glutamyl-gamma-aminobutyraldehyde + NADP+ + H2O <=> 4-(L-gamma-Glutamylamino)butanoate + NADPH + H+ (R07418, EC 1.2.1.99). Catalysed by 4-(gamma-glutamylamino)butanal dehydrogenase: K3169_12750.
4) 4-(L-gamma-Glutamylamino)butanoate => 4-Aminobutanoate. Reaction R07419. No gene is listed for this step.

[GABA biosynthesis, eukaryotes, putrescine => GABA (module M00135, partly present)]
1) Putrescine => N-Acetylputrescine. Reaction R01156. No gene is listed for this step.
2) N-Acetylputrescine => N4-Acetylaminobutanal. N-Acetylputrescine + H2O + Oxygen <=> N4-Acetylaminobutanal + Ammonia + Hydrogen peroxide (R04025, EC 1.4.3.4). Catalysed by monoamine oxidase: K3169_01795.
3) N4-Acetylaminobutanal => 4-Acetamidobutanoate. N4-Acetylaminobutanal + NAD+ + H2O <=> 4-Acetamidobutanoate + NADH + H+ (R05050, EC 1.2.1.3). Catalysed by aldehyde dehydrogenase (NAD+): K3169_17570, K3169_24310, K3169_26030.
4) 4-Acetamidobutanoate => 4-Aminobutanoate. Reaction R01987. No gene is listed for this step.

[Further reactions]
* (S)-1-Pyrroline-5-carboxylate <=> L-Proline. L-Proline + NAD+ <=> (S)-1-Pyrroline-5-carboxylate + NADH + H+ (R01248, EC 1.5.1.2). Catalysed by pyrroline-5-carboxylate reductase: proC.
* 4-Guanidinobutanamide => 4-Guanidinobutanoate. 4-Guanidinobutanamide + H2O <=> 4-Guanidinobutanoate + Ammonia (R03180, EC 3.5.1.4). Catalysed by amidase: K3169_01995, K3169_16720, K3169_19505.
* 4-Guanidinobutanoate <=> 4-Aminobutanoate. 4-Guanidinobutanoate + H2O <=> 4-Aminobutanoate + Urea (R01990, EC 3.5.3.7). Catalysed by guanidinobutyrase: speB (K3169_22270).
* L-Arginine => 5-Guanidino-2-oxopentanoate. L-Arginine + Pyruvate <=> 5-Guanidino-2-oxopentanoate + L-Alanine (R08197, EC 2.6.1.84). Catalysed by arginine:pyruvate transaminase: K3169_13045.
* 4-Guanidinobutanal => 4-Guanidinobutanoate. 4-Guanidinobutanal + NAD+ + H2O <=> 4-Guanidinobutanoate + NADH + H+ (R03177, EC 1.2.1.54). Catalysed by 4-guanidinobutyraldehyde dehydrogenase / NAD-dependent aldehyde dehydrogenase: K3169_00275.
* Agmatine => N-Carbamoylputrescine. Agmatine + H2O <=> N-Carbamoylputrescine + Ammonia (R01416, EC 3.5.3.12). Catalysed by agmatine deiminase: aguA (K3169_28005).
* 4-Aminobutyraldehyde => 4-Aminobutanoate. 4-Aminobutyraldehyde + NADP+ + H2O <=> 4-Aminobutanoate + NADPH + H+ (R01986, EC 1.2.1.3). Catalysed by aldehyde dehydrogenase (NAD+): K3169_17570, K3169_24310, K3169_26030.
* 4-Aminobutyraldehyde => 4-Aminobutanoate. 4-Aminobutyraldehyde + NAD+ + H2O <=> 4-Aminobutanoate + NADH + H+ (R02549, EC 1.2.1.3, 1.2.1.-). Catalysed by aldehyde dehydrogenase (NAD+): K3169_17570, K3169_24310, K3169_26030; 4-guanidinobutyraldehyde dehydrogenase / NAD-dependent aldehyde dehydrogenase: K3169_00275.
* Putrescine => 4-Aminobutyraldehyde. Putrescine + Pyruvate <=> 4-Aminobutyraldehyde + L-Alanine (R08714, EC 2.6.1.113). Catalysed by putrescine---pyruvate transaminase: K3169_02190.
* Creatinine => N-Methylhydantoin. Creatinine + H2O <=> N-Methylhydantoin + Ammonia (R02922, EC 3.5.4.21). Catalysed by cytosine/creatinine deaminase: K3169_13020, codA (K3169_28405); cytosine/creatinine deaminase: K3169_22845.
* L-Glutamate 5-semialdehyde => L-Glutamate. L-Glutamate 5-semialdehyde + NAD+ + H2O <=> L-Glutamate + NADH + H+ (R00245, EC 1.2.1.88). Catalysed by RHH-type transcriptional regulator, proline utilization regulon repressor / proline dehydrogenase / delta 1-pyrroline-5-carboxylate dehydrogenase: putA.
* (S)-1-Pyrroline-5-carboxylate => L-Glutamate. (S)-1-Pyrroline-5-carboxylate + NAD+ + 2 H2O <=> L-Glutamate + NADH + H+ (R00707, EC 1.2.1.88). Catalysed by RHH-type transcriptional regulator, proline utilization regulon repressor / proline dehydrogenase / delta 1-pyrroline-5-carboxylate dehydrogenase: putA.
* L-1-Pyrroline-3-hydroxy-5-carboxylate => Hydroxyproline. Hydroxyproline + NAD+ <=> L-1-Pyrroline-3-hydroxy-5-carboxylate + NADH + H+ (R03291, EC 1.5.1.2). Catalysed by pyrroline-5-carboxylate reductase: proC.
* L-1-Pyrroline-3-hydroxy-5-carboxylate => Hydroxyproline. Hydroxyproline + NADP+ <=> L-1-Pyrroline-3-hydroxy-5-carboxylate + NADPH + H+ (R03293, EC 1.5.1.2). Catalysed by pyrroline-5-carboxylate reductase: proC.
* L-4-Hydroxyglutamate semialdehyde => L-erythro-4-Hydroxyglutamate. L-erythro-4-Hydroxyglutamate + NADH + H+ <=> L-4-Hydroxyglutamate semialdehyde + NAD+ + H2O (R05051, EC 1.2.1.88). Catalysed by RHH-type transcriptional regulator, proline utilization regulon repressor / proline dehydrogenase / delta 1-pyrroline-5-carboxylate dehydrogenase: putA.
* L-erythro-4-Hydroxyglutamate => (4R)-4-Hydroxy-2-oxoglutarate. L-erythro-4-Hydroxyglutamate + 2-Oxoglutarate <=> (4R)-4-Hydroxy-2-oxoglutarate + L-Glutamate (R05052, EC 2.6.1.1). Catalysed by aspartate aminotransferase: K3169_08420, K3169_16840, K3169_17850.
* L-erythro-4-Hydroxyglutamate => (4R)-4-Hydroxy-2-oxoglutarate. D-Aspartate + (4R)-4-Hydroxy-2-oxoglutarate <=> Oxaloacetate + L-erythro-4-Hydroxyglutamate (R05053, EC 2.6.1.21). Catalysed by D-alanine transaminase: K3169_19455.
* L-1-Pyrroline-3-hydroxy-5-carboxylate => L-erythro-4-Hydroxyglutamate. L-1-Pyrroline-3-hydroxy-5-carboxylate + NAD+ + 2 H2O <=> L-erythro-4-Hydroxyglutamate + NADH + H+ (R04444, EC 1.2.1.88). Catalysed by RHH-type transcriptional regulator, proline utilization regulon repressor / proline dehydrogenase / delta 1-pyrroline-5-carboxylate dehydrogenase: putA.
* L-1-Pyrroline-3-hydroxy-5-carboxylate => L-erythro-4-Hydroxyglutamate. L-1-Pyrroline-3-hydroxy-5-carboxylate + NADP+ + 2 H2O <=> L-erythro-4-Hydroxyglutamate + NADPH + H+ (R04445, EC 1.2.1.88). Catalysed by RHH-type transcriptional regulator, proline utilization regulon repressor / proline dehydrogenase / delta 1-pyrroline-5-carboxylate dehydrogenase: putA.
* Peptide => L-Proline. Peptide + H2O <=> L-Proline + Peptide (R00135, EC 3.4.11.5). Catalysed by proline iminopeptidase: pip (K3169_02435).

[Modules complete in this genome]
* Polyamine biosynthesis, arginine => ornithine => putrescine (M00134)
* Proline biosynthesis, glutamate => proline (M00015)
* Arginine succinyltransferase pathway, arginine => glutamate (M00879)
* Proline degradation, proline => glutamate (M00970)
